# Mismatch repair - Actinosynnema pretiosum
KEGG pathway apre03430
Organism: Actinosynnema pretiosum (Prokaryotes > Bacteria > Actinomycetota > Actinosynnema)
The steps and any description are KEGG's general ones. This genome's genes are matched to them by orthology.
Class: Genetic Information Processing > Replication and repair

[Genes]
* CNX65_04205: ATP-dependent DNA helicase [K03657; EC 5.6.2.4]
* pcrA (CNX65_31960): DNA helicase PcrA [K03657; EC 5.6.2.4]
* CNX65_03630: exodeoxyribonuclease VII large subunit [K03601; EC 3.1.11.6]
* CNX65_03620: exodeoxyribonuclease VII small subunit [K03602; EC 3.1.11.6]
* CNX65_34790: single-stranded DNA-binding protein [K03111]
* CNX65_05615: single-stranded DNA-binding protein [K03111]
* CNX65_28150: DNA polymerase III subunit alpha [K02337; EC 2.7.7.7]
* CNX65_00010: DNA polymerase III subunit beta [K02338; EC 2.7.7.7]
* dnaN (CNX65_01185): DNA polymerase III subunit beta [K02338; EC 2.7.7.7]
* CNX65_00925: DNA polymerase III subunit gamma/tau [K02343; EC 2.7.7.7]
* CNX65_06020: DNA polymerase III subunit delta [K02340; EC 2.7.7.7]
* CNX65_01515: DNA polymerase III subunit delta' [K02341; EC 2.7.7.7]
* CNX65_06830: hypothetical protein [K02342; EC 2.7.7.7]
* CNX65_34830: hypothetical protein [K02342; EC 2.7.7.7]
* CNX65_17480: DNA polymerase III subunit epsilon [K02342; EC 2.7.7.7]
* CNX65_15125: hypothetical protein [K02342; EC 2.7.7.7]
* CNX65_14925: DNA ligase (NAD(+)) LigA [K01972; EC 6.5.1.2]
* CNX65_29705: DNA ligase (NAD(+)) LigA [K01972; EC 6.5.1.2]
